A KEGG organism pathway
Organism: Candidatus Nanosynbacter sp. TM7-008 (Prokaryotes > Bacteria > Bacteria incertae sedis > Nanosynbacter)
Derived from the reference map by orthology, which does not show that the pathway is active here.
Only part of this genome's gene assignments is listed here.

[Genes]
- dnaK (LRM48_003385): molecular chaperone DnaK [K04043]
- groL (LRM48_000190): chaperonin GroEL [K04077; EC 5.6.1.7]

This pathway is Integrated stress response (ISR) signaling pathway - Candidatus Nanosynbacter sp. TM7-008.
KEGG pathway nant04156
Class: Cellular Processes > Cell growth and death
